Organism: Syntrophotalea carbinolica DSM 2380. Proteins placed by automatic annotation (unreviewed entries).

Other members. Genes: nasB (Pcar_2879, Q3A0J3)

Pathway: nitrate reduction (assimilation) (nitrogen metabolism) in Syntrophotalea carbinolica DSM 2380.
